Glycine, serine and threonine metabolism - Prodigiosinella aquatilis
KEGG pathway prod00260
Organism: Prodigiosinella aquatilis (Prokaryotes > Bacteria > Enterobacteria > Prodigiosinella)
Derived from the reference map by orthology, which does not show that the pathway is active here.
Class: Metabolism > Amino acid metabolism

[Threonine biosynthesis, aspartate => homoserine => threonine (module M00018, complete in this genome)]
(1) L-Aspartate => 4-Phospho-L-aspartate. ATP + L-Aspartate <=> ADP + 4-Phospho-L-aspartate (R00480, EC 2.7.2.4). Catalysed by aspartate kinase: lysC (PCO85_19920); bifunctional aspartokinase / homoserine dehydrogenase 1: thrA (PCO85_19740); bifunctional aspartokinase / homoserine dehydrogenase 2: PCO85_21870.
(2) 4-Phospho-L-aspartate => L-Aspartate 4-semialdehyde. L-Aspartate 4-semialdehyde + Orthophosphate + NADP+ <=> 4-Phospho-L-aspartate + NADPH + H+ (R02291, EC 1.2.1.11). Catalysed by aspartate-semialdehyde dehydrogenase: asd (PCO85_21320).
(3) L-Aspartate 4-semialdehyde <=> L-Homoserine. L-Homoserine + NAD+ <=> L-Aspartate 4-semialdehyde + NADH + H+ (R01773, EC 1.1.1.3). Catalysed by bifunctional aspartokinase / homoserine dehydrogenase 1: thrA; bifunctional aspartokinase / homoserine dehydrogenase 2: PCO85_21870. Alternatively: L-Homoserine + NADP+ <=> L-Aspartate 4-semialdehyde + NADPH + H+ (R01775, EC 1.1.1.3). Catalysed by bifunctional aspartokinase / homoserine dehydrogenase 1: thrA; bifunctional aspartokinase / homoserine dehydrogenase 2: PCO85_21870.
(4) L-Homoserine => O-Phospho-L-homoserine. ATP + L-Homoserine <=> ADP + O-Phospho-L-homoserine (R01771, EC 2.7.1.39). Catalysed by homoserine kinase: thrB (PCO85_19735).
(5) O-Phospho-L-homoserine => L-Threonine. O-Phospho-L-homoserine + H2O <=> L-Threonine + Orthophosphate (R01466, EC 4.2.3.1). Catalysed by threonine synthase: thrC (PCO85_19730).

[Serine biosynthesis, glycerate-3P => serine (module M00020, complete in this genome)]
(1) 3-Phospho-D-glycerate <=> 3-Phosphonooxypyruvate. 3-Phospho-D-glycerate + NAD+ <=> 3-Phosphonooxypyruvate + NADH + H+ (R01513, EC 1.1.1.95). Catalysed by D-3-phosphoglycerate dehydrogenase / 2-oxoglutarate reductase: PCO85_05905, PCO85_19225, serA (PCO85_19795).
(2) 3-Phosphonooxypyruvate <=> O-Phospho-L-serine. O-Phospho-L-serine + 2-Oxoglutarate <=> 3-Phosphonooxypyruvate + L-Glutamate (R04173, EC 2.6.1.52). Catalysed by phosphoserine aminotransferase: PCO85_00655, serC (PCO85_09195).
(3) O-Phospho-L-serine => L-Serine. O-Phospho-L-serine + H2O <=> L-Serine + Orthophosphate (R00582, EC 3.1.3.3). Catalysed by phosphoserine phosphatase: serB (PCO85_02590).

[Betaine biosynthesis, choline => betaine (module M00555, complete in this genome)]
(1) Choline => Betaine aldehyde. Choline + Acceptor <=> Betaine aldehyde + Reduced acceptor (R01025, EC 1.1.99.1). Catalysed by choline dehydrogenase: betA (PCO85_13485).
(2) Betaine aldehyde => Betaine. Betaine aldehyde + NAD+ + H2O <=> Betaine + NADH + 2 H+ (R02565, EC 1.2.1.8). Catalysed by betaine-aldehyde dehydrogenase: betB (PCO85_13480). Alternatively: Betaine aldehyde + NADP+ + H2O <=> Betaine + NADPH + 2 H+ (R02566, EC 1.2.1.8). Catalysed by betaine-aldehyde dehydrogenase: betB.

[Glycine cleavage system (module M00621, complete in this genome)]
(1) Glycine + Lipoylprotein <=> [Protein]-S8-aminomethyldihydrolipoyllysine + CO2 (R03425, EC 1.4.4.2). Catalysed by glycine cleavage system P protein (glycine dehydrogenase): gcvP (PCO85_03660).
(2) [Protein]-S8-aminomethyldihydrolipoyllysine + Tetrahydrofolate <=> Dihydrolipoylprotein + 5,10-Methylenetetrahydrofolate + Ammonia (R04125, EC 2.1.2.10). Catalysed by glycine cleavage system T protein (aminomethyltransferase): gcvT (PCO85_03650).
(3) Dihydrolipoylprotein => Lipoylprotein. Dihydrolipoylprotein + NAD+ <=> Lipoylprotein + NADH + H+ (R03815, EC 1.8.1.4). Catalysed by dihydrolipoyl dehydrogenase: lpdA (PCO85_19250).
(4) From the substrate of step 2: Glycine + Tetrahydrofolate => Ammonia + 5,10-Methylenetetrahydrofolate. Glycine + Tetrahydrofolate + NAD+ <=> 5,10-Methylenetetrahydrofolate + Ammonia + CO2 + NADH + H+ (R01221, EC 1.4.1.27). Catalysed by glycine cleavage system P protein (glycine dehydrogenase): gcvP; dihydrolipoyl dehydrogenase: lpdA; glycine cleavage system T protein (aminomethyltransferase): gcvT; glycine cleavage system H protein: gcvH (PCO85_03655).

[Further reactions]
Glycine <=> L-Serine. 5,10-Methylenetetrahydrofolate + Glycine + H2O <=> Tetrahydrofolate + L-Serine (R00945, EC 2.1.2.1). Catalysed by glycine hydroxymethyltransferase: glyA (PCO85_16585).
L-Serine => Pyruvate. L-Serine <=> Pyruvate + Ammonia (R00220, EC 4.3.1.17, 4.3.1.19). Catalysed by L-serine dehydratase: PCO85_10435, PCO85_15830; threonine dehydratase: ilvA (PCO85_21720).
Glycine <=> L-2-Amino-3-oxobutanoic acid. Acetyl-CoA + Glycine <=> CoA + L-2-Amino-3-oxobutanoic acid (R00371, EC 2.3.1.29). Catalysed by glycine C-acetyltransferase: PCO85_00420.
Glycine => 5-Aminolevulinate. Succinyl-CoA + Glycine <=> 5-Aminolevulinate + CoA + CO2 (R00830, EC 2.3.1.37). Catalysed by 5-aminolevulinate synthase: hemA (PCO85_05335).
L-Allothreonine => L-2-Amino-3-oxobutanoic acid. L-Allothreonine + NADP+ <=> L-2-Amino-3-oxobutanoic acid + NADPH + H+ (R10851, EC 1.1.1.381). Catalysed by 3-hydroxy acid dehydrogenase / malonic semialdehyde reductase: ydfG (PCO85_11040).
L-Threonine => 2-Oxobutanoate. L-Threonine <=> 2-Oxobutanoate + Ammonia (R00996, EC 4.3.1.19). Catalysed by threonine dehydratase: ilvA.
L-Threonine => L-2-Amino-3-oxobutanoic acid. L-Threonine + NAD+ <=> L-2-Amino-3-oxobutanoic acid + NADH + H+ (R01465, EC 1.1.1.103). Catalysed by threonine 3-dehydrogenase: tdh (PCO85_00415).
L-Serine <=> D-Serine (R00589, EC 5.1.1.10). Catalysed by amino-acid racemase: PCO85_07015.
D-Serine <=> Pyruvate. D-Serine <=> Pyruvate + Ammonia (R00221, EC 4.3.1.18). Catalysed by D-serine dehydratase: PCO85_04075.
L-Serine => Phosphatidylserine. CDP-diacylglycerol + L-Serine <=> CMP + Phosphatidylserine (R01800, EC 2.7.8.8). Catalysed by CDP-diacylglycerol---serine O-phosphatidyltransferase: pssA (PCO85_18050).
L-Serine => L-Tryptophan. L-Serine + Indoleglycerol phosphate <=> L-Tryptophan + D-Glyceraldehyde 3-phosphate + H2O (R02722, EC 4.2.1.20). Catalysed by tryptophan synthase alpha chain: trpA (PCO85_10760).
D-Glycerate <=> Hydroxypyruvate. D-Glycerate + NAD+ <=> Hydroxypyruvate + NADH + H+ (R01388, EC 1.1.1.81). Catalysed by glyoxylate/hydroxypyruvate/2-ketogluconate reductase: ghrB (PCO85_00770); glyoxylate/hydroxypyruvate reductase: PCO85_13590.
D-Glycerate <=> Hydroxypyruvate. D-Glycerate + NADP+ <=> Hydroxypyruvate + NADPH + H+ (R01392, EC 1.1.1.79, 1.1.1.81). Catalysed by glyoxylate/hydroxypyruvate/2-ketogluconate reductase: ghrB; glyoxylate/hydroxypyruvate reductase: PCO85_13590.
D-Glycerate => 2-Phospho-D-glycerate. D-Glycerate + ATP <=> 2-Phospho-D-glycerate + ADP (R08572, EC 2.7.1.165). Catalysed by glycerate 2-kinase: PCO85_18250.
2-Phospho-D-glycerate <=> 3-Phospho-D-glycerate (R01518, EC 5.4.2.11). Catalysed by 2,3-bisphosphoglycerate-dependent phosphoglycerate mutase: gpmA (PCO85_07465); 2,3-bisphosphoglycerate-dependent phosphoglycerate mutase: gpmB (PCO85_19765).

[Modules complete in this genome]
Serine biosynthesis, glycerate-3P => serine (M00020)
Threonine biosynthesis, aspartate => homoserine => threonine (M00018)
Betaine biosynthesis, choline => betaine (M00555)
Glycine cleavage system (M00621)
